Organism: Cenchrus purpureus
Source: MapMan bin assignment (PLAZA 5.0)

Genes assigned to this bin (2):
- GWHGAORA018531
- GWHGAORA052099

MapMan bin: Cellular respiration > oxidative phosphorylation > NADH dehydrogenase complex > non-core modules > alpha subcomplex > component NDUFA2
Identifier: 2.4.1.4.1.2
Parent bin: Cellular respiration > oxidative phosphorylation > NADH dehydrogenase complex > non-core modules > alpha subcomplex
